Pathway: Two-component system - Sphaerospermopsis torques-reginae
KEGG pathway stoq02020
Organism: Sphaerospermopsis torques-reginae (Prokaryotes > Bacteria > Cyanobacteriota > Sphaerospermopsis)
Genes are placed on KEGG's reference pathway by orthology. The organism may not use every step.
Only part of this genome's gene assignments is listed here.
Class: Environmental Information Processing > Signal transduction

Two-component signal transduction systems enable bacteria to sense, respond, and adapt to changes in their environment or in their intracellular state. Each two-component system consists of a sensor protein-histidine kinase (HK) and a response regulator (RR). In the prototypical two-component pathway, the sensor HK phosphorylates its own conserved His residue in response to a signal(s) in the environment. Subsequently, the phosphoryl group of HK is transferred onto a specific Asp residue on the RR. The activated RR can then effect changes in cellular physiology, often by regulating gene expression. Two-component pathways thus often enable cells to sense and respond to stimuli by inducing changes in transcription.

Interactions and regulation (reference wiring, genes placed by orthology)
Orthophosphate is linked to K2F26_08675 [phoR] (relation type not given).
Potassium cation activates K2F26_06035 [kdpD].
Manganese is linked to K2F26_08090 [manS] (relation type not given).
Hydrogen is linked to the complex of K2F26_01760 [hupU] + K2F26_01765 [hupV] (relation type not given).

Genes
K2F26_04870: NAD-dependent malic enzyme [K00027; EC 1.1.1.38]
K2F26_02950: cytochrome ubiquinol oxidase subunit I [K00425; EC 7.1.1.7]
cydB (K2F26_02955): cytochrome d ubiquinol oxidase subunit II [K00426; EC 7.1.1.7]
K2F26_24430: alkaline phosphatase [K01077; EC 3.1.3.1]
glsA (K2F26_09655): glutaminase A [K01425; EC 3.5.1.2]
glsA (K2F26_14565): glutaminase A [K01425; EC 3.5.1.2]
kdpA (K2F26_06055): potassium-transporting ATPase potassium-binding subunit [K01546]
kdpA (K2F26_06065): potassium-transporting ATPase potassium-binding subunit [K01546]
kdpB (K2F26_06050): potassium-transporting ATPase subunit KdpB [K01547; EC 7.2.2.6]
kdpB (K2F26_06070): potassium-transporting ATPase subunit KdpB [K01547; EC 7.2.2.6]
kdpC (K2F26_06040): potassium-transporting ATPase KdpC subunit [K01548]
kdpC (K2F26_06075): potassium-transporting ATPase KdpC subunit [K01548]
wecB (K2F26_14695): UDP-N-acetylglucosamine 2-epimerase (non-hydrolyzing) [K01791; EC 5.1.3.14]
glnA (K2F26_22720): type I glutamate--ammonia ligase [K01915; EC 6.3.1.2]
pstS (K2F26_00570): phosphate ABC transporter substrate-binding protein PstS [K02040]
K2F26_12250: heme A synthase [K02259; EC 1.17.99.9]
dnaA (K2F26_03225): chromosomal replication initiator protein [K02313]
K2F26_05930: D-alanyl-D-alanine carboxypeptidase family protein [K07260; EC 3.4.17.14]
K2F26_08675: PAS domain-containing sensor histidine kinase [K07636; EC 2.7.13.3]
K2F26_06035: universal stress protein [K07646; EC 2.7.13.3]
K2F26_06920: cell wall metabolism sensor histidine kinase WalK [K07769; EC 2.7.13.3]
K2F26_08060: histidine kinase [K08479; EC 2.7.13.3]
K2F26_01170: D-alanyl-D-alanine dipeptidase [K08641; EC 3.4.13.22]
K2F26_06475: fatty acid desaturase [K10255; EC 1.14.19.23, 1.14.19.45]
K2F26_07195: Crp/Fnr family transcriptional regulator [K10914]
K2F26_11360: GAF domain-containing protein [K11354; EC 2.7.13.3]
K2F26_04630: GAF domain-containing sensor histidine kinase [K11356; EC 2.7.13.3]
K2F26_08090: sensor histidine kinase [K11520; EC 2.7.13.3]
K2F26_03165: response regulator [K11522]
K2F26_13300: PAS domain S-box protein [K13924; EC 2.1.1.80, 3.1.1.61]
K2F26_01760: hydrogenase small subunit [K23548; EC 1.12.99.6]
K2F26_01765: nickel-dependent hydrogenase large subunit [K23549; EC 1.12.99.6]
K2F26_13580: low molecular weight phosphotyrosine protein phosphatase [K25307; EC 3.1.3.48]
